Organism: Paraburkholderia phenazinium. Proteins placed by automatic annotation (unreviewed entries).

Sub-pathway: (S)-dihydroorotate from bicarbonate
Step 1 of 3: carbamoyl-phosphate synthase (glutamine-hydrolyzing) (EC 6.3.5.5); glutaminase (EC 3.5.1.2). Genes: carA (SAMN05444165_5238, A0A1N6KY43)
  hydrogencarbonate + L-glutamine + 2 ATP + H2O = carbamoyl phosphate + L-glutamate + 2 ADP + phosphate + 2 H(+) [RHEA:18633]
  L-glutamine + H2O = L-glutamate + NH4(+) [RHEA:15889]
Step 1 of 3: carbamoyl-phosphate synthase (glutamine-hydrolyzing) (EC 6.3.5.5); carbamoyl-phosphate synthase (ammonia) (EC 6.3.4.16). Genes: carB (SAMN05444165_5237, A0A1N6KYD6)
  hydrogencarbonate + L-glutamine + 2 ATP + H2O = carbamoyl phosphate + L-glutamate + 2 ADP + phosphate + 2 H(+) [RHEA:18633]
  hydrogencarbonate + NH4(+) + 2 ATP = carbamoyl phosphate + 2 ADP + phosphate + 2 H(+) [RHEA:18029]
Step 2 of 3: aspartate carbamoyltransferase (EC 2.1.3.2). Genes: SAMN05444165_1041 (A0A1N6GXV1), pyrB (SAMN05444165_7225, A0A1N6LGX3)
  carbamoyl phosphate + L-aspartate = N-carbamoyl-L-aspartate + phosphate + H(+) [RHEA:20013]
Step 3 of 3: dihydroorotase (EC 3.5.2.3). Genes: pyrC (SAMN05444165_7523, A0A1N6LI28)
  (S)-dihydroorotate + H2O = N-carbamoyl-L-aspartate + H(+) [RHEA:24296]

Sub-pathway: orotate from (S)-dihydroorotate (quinone route)
Step 1 of 1: dihydroorotate dehydrogenase (quinone) (EC 1.3.5.2). Genes: pyrD (SAMN05444165_3919, A0A1N6KM66)
  (S)-dihydroorotate + a quinone = orotate + a quinol [RHEA:30187]

Sub-pathway: UMP from orotate
Step 1 of 2: orotate phosphoribosyltransferase (EC 2.4.2.10). Genes: pyrE (SAMN05444165_6596, A0A1N6L8G9)
  orotidine 5'-phosphate + diphosphate = orotate + 5-phospho-alpha-D-ribose 1-diphosphate [RHEA:10380]
Step 2 of 2: orotidine-5'-phosphate decarboxylase (EC 4.1.1.23). Genes: pyrF (SAMN05444165_7567, A0A1N6LIJ3)
  orotidine 5'-phosphate + H(+) = UMP + CO2 [RHEA:11596]

Pathway: UMP biosynthesis via de novo pathway (pyrimidine metabolism) in Paraburkholderia phenazinium.
